Organism: Chenopodium quinoa
Source: MapMan bin assignment (PLAZA 5.0)

Genes assigned to this bin (2):
- LOC110693840 (methyltransferase-like protein 1)
- LOC110729618 (methyltransferase-like protein 1)

MapMan bin: RNA processing > RNA modification > mRNA methylation > adenosine N6-methylation > adenosine N6-methyltransferase complex > component MTB
Identifier: 16.5.8.1.1.2
Parent bin: RNA processing > RNA modification > mRNA methylation > adenosine N6-methylation > adenosine N6-methyltransferase complex
